Organism: Protaetiibacter intestinalis 2DFWR-13, genome GCF_003627075.1 (Actinomycetota); 13 of 18 orthologous groups of one pathway present.

- GlpA, Glycerol-3-phosphate dehydrogenase (COG0578; EC 1.1.5.3): D7I47_RS04025 (WP_120761857.1, 562 aa)
  a quinone + sn-glycerol 3-phosphate = dihydroxyacetone phosphate + a quinol
- GpsA, Glycerol-3-phosphate dehydrogenase (COG0240; EC 1.1.1.94): D7I47_RS09845 (WP_120762880.1, 340 aa)
  (1) sn-glycerol 3-phosphate + NAD(+) = dihydroxyacetone phosphate + NADH + H(+). (2) sn-glycerol 3-phosphate + NADP(+) = dihydroxyacetone phosphate + NADPH + H(+)
- DAK1, Dihydroxyacetone kinase (COG2376; EC 2.7.1.29;EC 2.7.1.121): D7I47_RS03140 (WP_120761697.1, 581 aa), D7I47_RS03910 (WP_120761834.1, 214 aa), D7I47_RS03915 (WP_120761835.1, 331 aa)
  dihydroxyacetone + ATP = dihydroxyacetone phosphate + ADP + H(+); dihydroxyacetone + phosphoenolpyruvate = dihydroxyacetone phosphate + pyruvate
- HMG1, Hydroxymethylglutaryl-CoA reductase (COG1257; EC 1.1.1.34): D7I47_RS06145 (WP_264371293.1, 423 aa)
  (R)-mevalonate + 2 NADP(+) + CoA = (3S)-3-hydroxy-3-methylglutaryl-CoA + 2 NADPH + 2 H(+)
- Idi, Isopentenyldiphosphate isomerase (COG1443; EC 5.3.3.2): D7I47_RS06375 (WP_120762268.1, 178 aa)
  isopentenyl diphosphate = dimethylallyl diphosphate
- LldD, Isopentenyl-diphosphate delta-isomerase (COG1304; EC 5.3.3.2): D7I47_RS02995 (WP_120763780.1, 412 aa), D7I47_RS12495 (WP_120763359.1, 426 aa)
  isopentenyl diphosphate = dimethylallyl diphosphate
- Dxr, 1-deoxy-D-xylulose 5-phosphate reductoisomerase (COG0743; EC 1.1.1.267): D7I47_RS11680 (WP_120763216.1, 364 aa)
  2-C-methyl-D-erythritol 4-phosphate + NADP(+) = 1-deoxy-D-xylulose 5-phosphate + NADPH + H(+)
- IspA, Geranylgeranyl pyrophosphate synthase (COG0142; EC 2.5.1.10): D7I47_RS07460 (WP_120762452.1, 355 aa), D7I47_RS13755 (WP_120763584.1, 376 aa)
  isopentenyl diphosphate + (2E)-geranyl diphosphate = (2E,6E)-farnesyl diphosphate + diphosphate
- IspD, 2-C-methyl-D-erythritol 4-phosphate cytidylyltransferase (COG1211; EC 2.7.7.60): D7I47_RS03570 (WP_120761770.1, 389 aa)
  2-C-methyl-D-erythritol 4-phosphate + CTP + H(+) = 4-CDP-2-C-methyl-D-erythritol + diphosphate
- IspE, 4-diphosphocytidyl-2-C-methyl-D-erythritol 2-phosphate synthase (COG1947; EC 2.7.1.148): D7I47_RS02670 (WP_120761610.1, 310 aa)
  4-CDP-2-C-methyl-D-erythritol + ATP = 4-CDP-2-C-methyl-D-erythritol 2-phosphate + ADP + H(+)
- IspF, 2-C-methyl-D-erythritol 2,4-cyclodiphosphate synthase (COG0245; EC 4.6.1.12): D7I47_RS03570 (WP_120761770.1, 389 aa)
  4-CDP-2-C-methyl-D-erythritol 2-phosphate = 2-C-methyl-D-erythritol 2,4-cyclic diphosphate + CMP
- IspG, 4-hydroxy-3-methylbut-2-enyl diphosphate synthase IspG/GcpE (COG0821; EC 1.17.7.1;EC 1.17.7.3): D7I47_RS11700 (WP_120763956.1, 377 aa)
  (2E)-4-hydroxy-3-methylbut-2-enyl diphosphate + 2 oxidized [2Fe-2S]-[ferredoxin] + H2O = 2-C-methyl-D-erythritol 2,4-cyclic diphosphate + 2 reduced [2Fe-2S]-[ferredoxin] + H(+); (2E)-4-hydroxy-3-methylbut-2-enyl diphosphate + oxidized [flavodoxin] + H2O + 2 H(+) = 2-C-methyl-D-erythritol 2,4-cyclic diphosphate + reduced [flavodoxin]
- IspH, 4-Hydroxy-3-methylbut-2-enyl diphosphate reductase IspH (COG0761; EC 1.17.7.4): D7I47_RS09420 (WP_227000973.1, 355 aa)
  (1) isopentenyl diphosphate + 2 oxidized [2Fe-2S]-[ferredoxin] + H2O = (2E)-4-hydroxy-3-methylbut-2-enyl diphosphate + 2 reduced [2Fe-2S]-[ferredoxin] + 2 H(+). (2) dimethylallyl diphosphate + 2 oxidized [2Fe-2S]-[ferredoxin] + H2O = (2E)-4-hydroxy-3-methylbut-2-enyl diphosphate + 2 reduced [2Fe-2S]-[ferredoxin] + 2 H(+)
Not found in this genome: GldA (COG0371), PksG (COG3425), ERG12 (COG1577), ERG8 (COG3890), MVD1 (COG3407)

Pathway or system: Isoprenoid biosynthesis.
